One subsystem of EMBL GEMs Croceicoccus marinus E4A9, a genome-scale metabolic model of Croceicoccus marinus E4A9: 6 reactions and 4 genes.
The model file names no subsystems; reactions are grouped by the subsystem or pathway that their identifiers have in BiGG, VMH, KEGG or MetaCyc, so a group may be only a fragment of its pathway.

- CoA + H2O → 2 H+ + Pantetheine 4'-phosphate + Adenosine 3',5'-bisphosphate in the cytosol. Acyl Carrier Protein Synthase (EC 3.6.1.-), encoded by WP_066845741.1.
- 2 S-Adenosyl-L-methionine + Coproporphyrinogen III + 2 NADPH + 2 Ferredoxin (oxidized form 4:2) → 2 CO2 + 2 5'-Deoxyadenosine + 2 H+ + 2 L-Methionine + 2 NADP+ + Protoporphyrinogen IX + 2 Ferredoxin (reduced form 4:2) in the cytosol. Oxygen Independent coproporphyrinogen-III oxidase, encoded by WP_066844913.1.
- 4-Amino-5-hydroxymethyl-2-methylpyrimidine + CTP → 4-Amino-2-methyl-5-phosphomethylpyrimidine + CDP + H+ in the cytosol. Hydroxymethylpyrimidine kinase (CTP), encoded by WP_066846283.1.
- 4-Amino-5-hydroxymethyl-2-methylpyrimidine + UTP → 4-Amino-2-methyl-5-phosphomethylpyrimidine + H+ + UDP in the cytosol. Hydroxymethylpyrimidine kinase (UTP), encoded by WP_066846283.1.
- 4-Amino-5-hydroxymethyl-2-methylpyrimidine + GTP → 4-Amino-2-methyl-5-phosphomethylpyrimidine + GDP + H+ in the cytosol. Hydroxymethylpyrimidine kinase (GTP), encoded by WP_066846283.1.
- D-4'-Phosphopantothenate + CTP + L-Cysteine → N-((R)-4-Phosphopantothenoyl)-L-cysteine + CDP + H+ + Phosphate in the cytosol. Phosphopantothenate-cysteine ligase (EC 6.3.2.5), encoded by WP_087910526.1.

Genes: WP_066845741.1, WP_066844913.1, WP_066846283.1, WP_087910526.1

Subsystem: Vitamins and Cofactor Biosynthesis